EMBL GEMs Marinomonas ushuaiensis DSM 15871: Glycolysis / Gluconeogenesis
Organism: Marinomonas ushuaiensis DSM 15871
13 reactions and 20 genes.
The model file names no subsystems; reactions are grouped by the subsystem or pathway that their identifiers have in BiGG, VMH, KEGG or MetaCyc, so a group may be only a fragment of its pathway.

- Ethanol + NADP+ <=> Acetaldehyde + H+ + NADPH in the cytosol. Alcohol dehydrogenase (ethanol, NADP) (EC 1.1.1.1, 1.1.1.184, 1.1.1.2), encoded by WP_036163793.1.
- D-Glycerate 2-phosphate <=> H2O + Phosphoenolpyruvate in the cytosol. Enolase (EC 4.2.1.11), encoded by WP_036161857.1.
- ADP + H+ + Phosphoenolpyruvate => ATP + Pyruvate in the cytosol. Pyruvate kinase (EC 2.7.1.40), encoded by WP_036159890.1 or WP_036161497.1.
- ATP + H2O + Pyruvate => AMP + 2 H+ + Phosphoenolpyruvate + Phosphate in the cytosol. Phosphoenolpyruvate synthase (EC 2.7.9.2), encoded by WP_036160230.1.
- D-Fructose 1,6-bisphosphate <=> Dihydroxyacetone phosphate + Glyceraldehyde 3-phosphate in the cytosol. Fructose-bisphosphate aldolase (EC 4.1.2.13), encoded by WP_036157356.1.
- Dihydroxyacetone phosphate <=> Glyceraldehyde 3-phosphate in the cytosol. Triose-phosphate isomerase (EC 5.3.1.1), encoded by WP_036162151.1.
- Glyceraldehyde 3-phosphate + NAD+ + Phosphate <=> 3-Phospho-D-glyceroyl phosphate + H+ + NADH in the cytosol. Glyceraldehyde-3-phosphate dehydrogenase (EC 1.2.1.59), encoded by WP_036161499.1 or WP_036162218.1 or WP_036163429.1.
- 3-Phospho-D-glyceroyl phosphate + H+ + NADPH => Glyceraldehyde 3-phosphate + NADP+ + Phosphate in the cytosol. Glyceraldehyde-3-phosphate dehydrogenase (NAD(P)+) (phosphorylating) (EC 1.2.1.59), encoded by WP_036163429.1.
- 3-Phospho-D-glycerate + ATP <=> 3-Phospho-D-glyceroyl phosphate + ADP in the cytosol. Phosphoglycerate kinase (EC 2.7.2.3), encoded by WP_036157359.1.
- D-Fructose 1,6-bisphosphate + H2O => D-Fructose 6-phosphate + Phosphate in the cytosol. Fructose-bisphosphatase (EC 3.1.3.11), encoded by WP_036160732.1 or WP_036163635.1.
- D-Glucose 6-phosphate <=> D-Fructose 6-phosphate in the cytosol. Glucose-6-phosphate isomerase (EC 5.3.1.9), encoded by WP_036163936.1.
- ATP + D-Glucose => ADP + D-Glucose 6-phosphate + H+ in the cytosol. Hexokinase (D-glucose:ATP) (EC 2.7.1.2), encoded by WP_036162125.1 or WP_036163377.1 or WP_084035625.1.
- D-Glycerate 2-phosphate <=> 3-Phospho-D-glycerate in the cytosol. Phosphoglycerate mutase (EC 5.4.2.12), encoded by WP_036158649.1 or WP_051436090.1 or WP_084035507.1.

Genes: WP_036163793.1, WP_036161857.1, WP_036157356.1, WP_036160732.1, WP_036163635.1, WP_036161499.1, WP_036162218.1, WP_036163429.1, WP_036162125.1, WP_036163377.1, WP_084035625.1, WP_036163936.1, WP_036157359.1, WP_036158649.1, WP_051436090.1, WP_084035507.1, WP_036160230.1, WP_036159890.1, WP_036161497.1, WP_036162151.1